A KEGG organism pathway
Organism: Rhizobium binae (Prokaryotes > Bacteria > Alphaproteobacteria > Rhizobium)
The steps and any description are KEGG's general ones. This genome's genes are matched to them by orthology.

[Reaction sequence 1]
1. Acetyl-[acyl-carrier protein] + Malonyl-[acyl-carrier protein] => Acetoacetyl-[acp]. Acetyl-[acyl-carrier protein] + Malonyl-[acyl-carrier protein] <=> Acetoacetyl-[acp] + CO2 + Acyl-carrier protein (R04355, EC 2.3.1.179, 2.3.1.41). Catalysed by 3-oxoacyl-[acyl-carrier-protein] synthase I: fabB (J2J99_00720); 3-oxoacyl-[acyl-carrier-protein] synthase II: fabF (J2J99_07460), fabF (J2J99_11145), J2J99_12890, J2J99_12895.
2. Acetoacetyl-[acp] <=> (3R)-3-Hydroxybutanoyl-[acyl-carrier protein]. (3R)-3-Hydroxybutanoyl-[acyl-carrier protein] + NADP+ <=> Acetoacetyl-[acp] + NADPH + H+ (R04533, EC 1.1.1.100). Catalysed by 3-oxoacyl-[acyl-carrier protein] reductase: J2J99_05620, J2J99_06925, fabG (J2J99_07450), J2J99_20475, J2J99_24750, J2J99_27715, J2J99_31065.
3. (3R)-3-Hydroxybutanoyl-[acyl-carrier protein] <=> But-2-enoyl-[acyl-carrier protein]. (3R)-3-Hydroxybutanoyl-[acyl-carrier protein] <=> But-2-enoyl-[acyl-carrier protein] + H2O (R04428, EC 4.2.1.59). Catalysed by 3-hydroxyacyl-[acyl-carrier protein] dehydratase / trans-2-decenoyl-[acyl-carrier protein] isomerase: fabA (J2J99_00715); 3-hydroxyacyl-[acyl-carrier-protein] dehydratase: fabZ (J2J99_10060), J2J99_12900.
4. But-2-enoyl-[acyl-carrier protein] <=> Butyryl-[acp]. Butyryl-[acp] + NAD+ <=> But-2-enoyl-[acyl-carrier protein] + NADH + H+ (R04429, EC 1.3.1.9). Catalysed by enoyl-[acyl-carrier protein] reductase I: fabI (J2J99_00725), fabI (J2J99_04945), fabI (J2J99_13890). Alternatively: Butyryl-[acp] + NADP+ <=> But-2-enoyl-[acyl-carrier protein] + NADPH + H+ (R04430, EC 1.3.1.10). Catalysed by enoyl-[acyl-carrier protein] reductase I: fabI.
5. Butyryl-[acp] + Malonyl-[acyl-carrier protein] => 3-Oxohexanoyl-[acp]. Butyryl-[acp] + Malonyl-[acyl-carrier protein] <=> 3-Oxohexanoyl-[acp] + CO2 + Acyl-carrier protein (R04952, EC 2.3.1.179, 2.3.1.41). Catalysed by 3-oxoacyl-[acyl-carrier-protein] synthase I: fabB; 3-oxoacyl-[acyl-carrier-protein] synthase II: fabF, J2J99_12890, J2J99_12895.
6. 3-Oxohexanoyl-[acp] <=> (3R)-3-Hydroxyhexanoyl-[acyl-carrier protein]. (3R)-3-Hydroxyhexanoyl-[acyl-carrier protein] + NADP+ <=> 3-Oxohexanoyl-[acp] + NADPH + H+ (R04953, EC 1.1.1.100). Catalysed by 3-oxoacyl-[acyl-carrier protein] reductase: J2J99_05620, J2J99_06925, fabG, J2J99_20475, J2J99_24750, J2J99_27715, J2J99_31065.
7. (3R)-3-Hydroxyhexanoyl-[acyl-carrier protein] <=> trans-Hex-2-enoyl-[acp]. (3R)-3-Hydroxyhexanoyl-[acyl-carrier protein] <=> trans-Hex-2-enoyl-[acp] + H2O (R04954, EC 4.2.1.59). Catalysed by 3-hydroxyacyl-[acyl-carrier protein] dehydratase / trans-2-decenoyl-[acyl-carrier protein] isomerase: fabA; 3-hydroxyacyl-[acyl-carrier-protein] dehydratase: fabZ, J2J99_12900.
8. trans-Hex-2-enoyl-[acp] <=> Hexanoyl-[acp]. Hexanoyl-[acp] + NAD+ <=> trans-Hex-2-enoyl-[acp] + NADH + H+ (R04955, EC 1.3.1.9). Catalysed by enoyl-[acyl-carrier protein] reductase I: fabI. Alternatively: Hexanoyl-[acp] + NADP+ <=> trans-Hex-2-enoyl-[acp] + NADPH + H+ (R04956, EC 1.3.1.10). Catalysed by enoyl-[acyl-carrier protein] reductase I: fabI.
9. Hexanoyl-[acp] + Malonyl-[acyl-carrier protein] => 3-Oxooctanoyl-[acp]. Hexanoyl-[acp] + Malonyl-[acyl-carrier protein] <=> 3-Oxooctanoyl-[acp] + CO2 + Acyl-carrier protein (R04957, EC 2.3.1.179, 2.3.1.41). Catalysed by 3-oxoacyl-[acyl-carrier-protein] synthase I: fabB; 3-oxoacyl-[acyl-carrier-protein] synthase II: fabF, J2J99_12890, J2J99_12895.
10. 3-Oxooctanoyl-[acp] <=> (3R)-3-Hydroxyoctanoyl-[acyl-carrier protein]. (3R)-3-Hydroxyoctanoyl-[acyl-carrier protein] + NADP+ <=> 3-Oxooctanoyl-[acp] + NADPH + H+ (R04536, EC 1.1.1.100). Catalysed by 3-oxoacyl-[acyl-carrier protein] reductase: J2J99_05620, J2J99_06925, fabG, J2J99_20475, J2J99_24750, J2J99_27715, J2J99_31065.
11. (3R)-3-Hydroxyoctanoyl-[acyl-carrier protein] <=> trans-Oct-2-enoyl-[acp]. (3R)-3-Hydroxyoctanoyl-[acyl-carrier protein] <=> trans-Oct-2-enoyl-[acp] + H2O (R04537, EC 4.2.1.59). Catalysed by 3-hydroxyacyl-[acyl-carrier protein] dehydratase / trans-2-decenoyl-[acyl-carrier protein] isomerase: fabA; 3-hydroxyacyl-[acyl-carrier-protein] dehydratase: fabZ, J2J99_12900.
12. trans-Oct-2-enoyl-[acp] <=> Octanoyl-[acp]. Octanoyl-[acp] + NAD+ <=> trans-Oct-2-enoyl-[acp] + NADH + H+ (R04958, EC 1.3.1.9). Catalysed by enoyl-[acyl-carrier protein] reductase I: fabI. Alternatively: Octanoyl-[acp] + NADP+ <=> trans-Oct-2-enoyl-[acp] + NADPH + H+ (R04959, EC 1.3.1.10). Catalysed by enoyl-[acyl-carrier protein] reductase I: fabI.
13. Octanoyl-[acp] + Malonyl-[acyl-carrier protein] => 3-Oxodecanoyl-[acp]. Octanoyl-[acp] + Malonyl-[acyl-carrier protein] <=> 3-Oxodecanoyl-[acp] + CO2 + Acyl-carrier protein (R04960, EC 2.3.1.179, 2.3.1.41). Catalysed by 3-oxoacyl-[acyl-carrier-protein] synthase I: fabB; 3-oxoacyl-[acyl-carrier-protein] synthase II: fabF, J2J99_12890, J2J99_12895.
14. 3-Oxodecanoyl-[acp] <=> (3R)-3-Hydroxydecanoyl-[acyl-carrier protein]. (3R)-3-Hydroxydecanoyl-[acyl-carrier protein] + NADP+ <=> 3-Oxodecanoyl-[acp] + NADPH (R04534, EC 1.1.1.100). Catalysed by 3-oxoacyl-[acyl-carrier protein] reductase: J2J99_05620, J2J99_06925, fabG, J2J99_20475, J2J99_24750, J2J99_27715, J2J99_31065.
15. (3R)-3-Hydroxydecanoyl-[acyl-carrier protein] <=> trans-Dec-2-enoyl-[acp]. (3R)-3-Hydroxydecanoyl-[acyl-carrier protein] <=> trans-Dec-2-enoyl-[acp] + H2O (R04535, EC 4.2.1.59). Catalysed by 3-hydroxyacyl-[acyl-carrier protein] dehydratase / trans-2-decenoyl-[acyl-carrier protein] isomerase: fabA; 3-hydroxyacyl-[acyl-carrier-protein] dehydratase: fabZ, J2J99_12900.
16. trans-Dec-2-enoyl-[acp] <=> Decanoyl-[acp]. Decanoyl-[acp] + NAD+ <=> trans-Dec-2-enoyl-[acp] + NADH + H+ (R04961, EC 1.3.1.9). Catalysed by enoyl-[acyl-carrier protein] reductase I: fabI. Alternatively: Decanoyl-[acp] + NADP+ <=> trans-Dec-2-enoyl-[acp] + NADPH + H+ (R04962, EC 1.3.1.10). Catalysed by enoyl-[acyl-carrier protein] reductase I: fabI.
17. Decanoyl-[acp] + Malonyl-[acyl-carrier protein] => 3-Oxododecanoyl-[acp]. Decanoyl-[acp] + Malonyl-[acyl-carrier protein] <=> 3-Oxododecanoyl-[acp] + CO2 + Acyl-carrier protein (R04963, EC 2.3.1.179, 2.3.1.41). Catalysed by 3-oxoacyl-[acyl-carrier-protein] synthase I: fabB; 3-oxoacyl-[acyl-carrier-protein] synthase II: fabF, J2J99_12890, J2J99_12895.
18. 3-Oxododecanoyl-[acp] <=> (3R)-3-Hydroxydodecanoyl-[acyl-carrier protein]. (3R)-3-Hydroxydodecanoyl-[acyl-carrier protein] + NADP+ <=> 3-Oxododecanoyl-[acp] + NADPH + H+ (R04964, EC 1.1.1.100). Catalysed by 3-oxoacyl-[acyl-carrier protein] reductase: J2J99_05620, J2J99_06925, fabG, J2J99_20475, J2J99_24750, J2J99_27715, J2J99_31065.
19. (3R)-3-Hydroxydodecanoyl-[acyl-carrier protein] <=> trans-Dodec-2-enoyl-[acp]. (3R)-3-Hydroxydodecanoyl-[acyl-carrier protein] <=> trans-Dodec-2-enoyl-[acp] + H2O (R04965, EC 4.2.1.59). Catalysed by 3-hydroxyacyl-[acyl-carrier protein] dehydratase / trans-2-decenoyl-[acyl-carrier protein] isomerase: fabA; 3-hydroxyacyl-[acyl-carrier-protein] dehydratase: fabZ, J2J99_12900.
20. trans-Dodec-2-enoyl-[acp] <=> Dodecanoyl-[acyl-carrier protein]. Dodecanoyl-[acyl-carrier protein] + NAD+ <=> trans-Dodec-2-enoyl-[acp] + NADH + H+ (R04724, EC 1.3.1.9). Catalysed by enoyl-[acyl-carrier protein] reductase I: fabI. Alternatively: Dodecanoyl-[acyl-carrier protein] + NADP+ <=> trans-Dodec-2-enoyl-[acp] + NADPH + H+ (R04725, EC 1.3.1.10). Catalysed by enoyl-[acyl-carrier protein] reductase I: fabI.
21. Dodecanoyl-[acyl-carrier protein] + Malonyl-[acyl-carrier protein] => 3-Oxotetradecanoyl-[acp]. Dodecanoyl-[acyl-carrier protein] + Malonyl-[acyl-carrier protein] <=> 3-Oxotetradecanoyl-[acp] + CO2 + Acyl-carrier protein (R04726, EC 2.3.1.179, 2.3.1.41). Catalysed by 3-oxoacyl-[acyl-carrier-protein] synthase I: fabB; 3-oxoacyl-[acyl-carrier-protein] synthase II: fabF, J2J99_12890, J2J99_12895.
22. 3-Oxotetradecanoyl-[acp] <=> (3R)-3-Hydroxytetradecanoyl-[acyl-carrier protein]. (3R)-3-Hydroxytetradecanoyl-[acyl-carrier protein] + NADP+ <=> 3-Oxotetradecanoyl-[acp] + NADPH + H+ (R04566, EC 1.1.1.100). Catalysed by 3-oxoacyl-[acyl-carrier protein] reductase: J2J99_05620, J2J99_06925, fabG, J2J99_20475, J2J99_24750, J2J99_27715, J2J99_31065.
23. (3R)-3-Hydroxytetradecanoyl-[acyl-carrier protein] <=> trans-Tetradec-2-enoyl-[acp]. (3R)-3-Hydroxytetradecanoyl-[acyl-carrier protein] <=> trans-Tetradec-2-enoyl-[acp] + H2O (R04568, EC 4.2.1.59). Catalysed by 3-hydroxyacyl-[acyl-carrier protein] dehydratase / trans-2-decenoyl-[acyl-carrier protein] isomerase: fabA; 3-hydroxyacyl-[acyl-carrier-protein] dehydratase: fabZ, J2J99_12900.
24. trans-Tetradec-2-enoyl-[acp] <=> Tetradecanoyl-[acp]. Tetradecanoyl-[acp] + NAD+ <=> trans-Tetradec-2-enoyl-[acp] + NADH + H+ (R04966, EC 1.3.1.9). Catalysed by enoyl-[acyl-carrier protein] reductase I: fabI. Alternatively: Tetradecanoyl-[acp] + NADP+ <=> trans-Tetradec-2-enoyl-[acp] + NADPH + H+ (R04967, EC 1.3.1.10). Catalysed by enoyl-[acyl-carrier protein] reductase I: fabI.
25. Tetradecanoyl-[acp] + Malonyl-[acyl-carrier protein] => 3-Oxohexadecanoyl-[acp]. Tetradecanoyl-[acp] + Malonyl-[acyl-carrier protein] <=> 3-Oxohexadecanoyl-[acp] + CO2 + Acyl-carrier protein (R04968, EC 2.3.1.179, 2.3.1.41). Catalysed by 3-oxoacyl-[acyl-carrier-protein] synthase I: fabB; 3-oxoacyl-[acyl-carrier-protein] synthase II: fabF, J2J99_12890, J2J99_12895.
26. 3-Oxohexadecanoyl-[acp] <=> (3R)-3-Hydroxypalmitoyl-[acyl-carrier protein]. (3R)-3-Hydroxypalmitoyl-[acyl-carrier protein] + NADP+ <=> 3-Oxohexadecanoyl-[acp] + NADPH + H+ (R04543, EC 1.1.1.100). Catalysed by 3-oxoacyl-[acyl-carrier protein] reductase: J2J99_05620, J2J99_06925, fabG, J2J99_20475, J2J99_24750, J2J99_27715, J2J99_31065.
27. (3R)-3-Hydroxypalmitoyl-[acyl-carrier protein] <=> trans-Hexadec-2-enoyl-[acp]. (3R)-3-Hydroxypalmitoyl-[acyl-carrier protein] <=> trans-Hexadec-2-enoyl-[acp] + H2O (R04544, EC 4.2.1.59). Catalysed by 3-hydroxyacyl-[acyl-carrier protein] dehydratase / trans-2-decenoyl-[acyl-carrier protein] isomerase: fabA; 3-hydroxyacyl-[acyl-carrier-protein] dehydratase: fabZ, J2J99_12900.
28. trans-Hexadec-2-enoyl-[acp] <=> Hexadecanoyl-[acp]. Hexadecanoyl-[acp] + NAD+ <=> trans-Hexadec-2-enoyl-[acp] + NADH + H+ (R04969, EC 1.3.1.9). Catalysed by enoyl-[acyl-carrier protein] reductase I: fabI. Alternatively: Hexadecanoyl-[acp] + NADP+ <=> trans-Hexadec-2-enoyl-[acp] + NADPH + H+ (R04970, EC 1.3.1.10). Catalysed by enoyl-[acyl-carrier protein] reductase I: fabI.

[Reaction sequence 2 (genes listed for only part of it)]
1. Acetyl-CoA <=> Malonyl-CoA. ATP + Acetyl-CoA + HCO3- <=> ADP + Orthophosphate + Malonyl-CoA (R00742, EC 6.4.1.2). Catalysed by acetyl-CoA carboxylase, biotin carboxylase subunit: accC (J2J99_09690), accC (J2J99_26740); acetyl-CoA carboxylase carboxyl transferase subunit alpha: J2J99_20290; acetyl-CoA carboxylase carboxyl transferase subunit beta: J2J99_00120; acetyl-CoA carboxylase biotin carboxyl carrier protein: J2J99_09695, J2J99_26745; acetyl-CoA/propionyl-CoA/long-chain acyl-CoA carboxylase, biotin carboxylase, biotin carboxyl carrier protein: J2J99_12505, J2J99_29520.
2. Malonyl-CoA => Malonyl-[acyl-carrier protein]. Malonyl-CoA + Acyl-carrier protein <=> CoA + Malonyl-[acyl-carrier protein] (R01626, EC 2.3.1.39). Catalysed by [acyl-carrier-protein] S-malonyltransferase: fabD (J2J99_07445).
3. From the substrate of step 1: Acetyl-CoA => Acetyl-[acyl-carrier protein]. Reaction R01624. No gene is listed for this step.
4. Acetyl-[acyl-carrier protein] + Malonyl-[acyl-carrier protein] => Acetoacetyl-[acp]. Reaction R04355 (fabB, fabF, J2J99_12890, J2J99_12895), as in step 1 of reaction sequence 1.
* Alternative to steps 3-4: Acetyl-CoA + Malonyl-[acyl-carrier protein] => Acetoacetyl-[acp]. Acetyl-CoA + Malonyl-[acyl-carrier protein] <=> Acetoacetyl-[acp] + CoA + CO2 (R10707, EC 2.3.1.180). Catalysed by 3-oxoacyl-[acyl-carrier-protein] synthase III: J2J99_07885.

[Further reactions]
* Hexadecanoic acid => Palmitoyl-CoA. ATP + Hexadecanoic acid + CoA <=> AMP + Palmitoyl-CoA + Diphosphate (R01280, EC 6.2.1.3). Catalysed by long-chain-fatty-acid---CoA ligase: J2J99_02555.
* Acyl-[acyl-carrier protein] + Malonyl-[acyl-carrier protein] => 3-Oxoacyl-[acyl-carrier protein]. Acyl-[acyl-carrier protein] + Malonyl-[acyl-carrier protein] <=> 3-Oxoacyl-[acyl-carrier protein] + CO2 + Acyl-carrier protein (R02768, EC 2.3.1.179, 2.3.1.41). Catalysed by 3-oxoacyl-[acyl-carrier-protein] synthase I: fabB; 3-oxoacyl-[acyl-carrier-protein] synthase II: fabF, J2J99_12890, J2J99_12895.
* 3-Oxoacyl-[acyl-carrier protein] <=> (3R)-3-Hydroxyacyl-[acyl-carrier protein]. (3R)-3-Hydroxyacyl-[acyl-carrier protein] + NADP+ <=> 3-Oxoacyl-[acyl-carrier protein] + NADPH + H+ (R02767, EC 1.1.1.100). Catalysed by 3-oxoacyl-[acyl-carrier protein] reductase: J2J99_05620, J2J99_06925, fabG, J2J99_20475, J2J99_24750, J2J99_27715, J2J99_31065.
* (3R)-3-Hydroxyacyl-[acyl-carrier protein] <=> trans-2,3-Dehydroacyl-[acyl-carrier protein]. (3R)-3-Hydroxyacyl-[acyl-carrier protein] <=> trans-2,3-Dehydroacyl-[acyl-carrier protein] + H2O (R10208, EC 4.2.1.59). Catalysed by 3-hydroxyacyl-[acyl-carrier protein] dehydratase / trans-2-decenoyl-[acyl-carrier protein] isomerase: fabA; 3-hydroxyacyl-[acyl-carrier-protein] dehydratase: fabZ, J2J99_12900.
* trans-2,3-Dehydroacyl-[acyl-carrier protein] <=> Acyl-[acyl-carrier protein]. Acyl-[acyl-carrier protein] + NAD+ <=> trans-2,3-Dehydroacyl-[acyl-carrier protein] + NADH + H+ (R01403, EC 1.3.1.9). Catalysed by enoyl-[acyl-carrier protein] reductase I: fabI.
* trans-2,3-Dehydroacyl-[acyl-carrier protein] <=> Acyl-[acyl-carrier protein]. Acyl-[acyl-carrier protein] + NADP+ <=> trans-2,3-Dehydroacyl-[acyl-carrier protein] + NADPH + H+ (R01404, EC 1.3.1.10). Catalysed by enoyl-[acyl-carrier protein] reductase I: fabI.
* Hexadecanoyl-[acp] + Malonyl-[acyl-carrier protein] => 3-Oxostearoyl-[acp]. Hexadecanoyl-[acp] + Malonyl-[acyl-carrier protein] <=> 3-Oxostearoyl-[acp] + Acyl-carrier protein + CO2 (R07762, EC 2.3.1.179, 2.3.1.41). Catalysed by 3-oxoacyl-[acyl-carrier-protein] synthase I: fabB; 3-oxoacyl-[acyl-carrier-protein] synthase II: fabF, J2J99_12890, J2J99_12895.
* 3-Oxostearoyl-[acp] <=> (3R)-3-Hydroxyoctadecanoyl-[acyl-carrier protein]. 3-Oxostearoyl-[acp] + NADPH + H+ <=> (3R)-3-Hydroxyoctadecanoyl-[acyl-carrier protein] + NADP+ (R07763, EC 1.1.1.100). Catalysed by 3-oxoacyl-[acyl-carrier protein] reductase: J2J99_05620, J2J99_06925, fabG, J2J99_20475, J2J99_24750, J2J99_27715, J2J99_31065.
* (3R)-3-Hydroxyoctadecanoyl-[acyl-carrier protein] <=> (2E)-Octadecenoyl-[acp]. (3R)-3-Hydroxyoctadecanoyl-[acyl-carrier protein] <=> (2E)-Octadecenoyl-[acp] + H2O (R07764, EC 2.3.1.-, 4.2.1.-). Catalysed by 3-hydroxyacyl-[acyl-carrier-protein] dehydratase: fabZ, J2J99_12900.
* (2E)-Octadecenoyl-[acp] <=> Octadecanoyl-[acyl-carrier protein]. (2E)-Octadecenoyl-[acp] + NADH + H+ <=> Octadecanoyl-[acyl-carrier protein] + NAD+ (R07765, EC 1.3.1.9). Catalysed by enoyl-[acyl-carrier protein] reductase I: fabI.
* trans-Dec-2-enoyl-[acp] <=> cis-Dec-3-enoyl-[acp] (R07639, EC 5.3.3.14). Catalysed by 3-hydroxyacyl-[acyl-carrier protein] dehydratase / trans-2-decenoyl-[acyl-carrier protein] isomerase: fabA.
* Long-chain fatty acid => Long-chain acyl-CoA. ATP + Long-chain fatty acid + CoA <=> AMP + Diphosphate + Long-chain acyl-CoA (R00390, EC 6.2.1.3). Catalysed by long-chain-fatty-acid---CoA ligase: J2J99_02555.

[Other genes on the map]
* J2J99_07455: acyl carrier protein [K02078]

Name of this pathway: Fatty acid biosynthesis - Rhizobium binae
KEGG pathway rbq00061
Class: Metabolism > Lipid metabolism

[Modules complete in this genome]
* beta-Oxidation, acyl-CoA synthesis (M00086)
* Fatty acid biosynthesis, initiation (M00082)
* Fatty acid biosynthesis, elongation (M00083)
